Organism: Streptococcus rubneri. Proteins placed by automatic annotation (unreviewed entries).

Member: tRNA-guanosine(34) preQ1 transglycosylase (EC 2.4.2.29). Genes: tgt (E5S68_10330, A0A4Z1DRH5)
  7-aminomethyl-7-carbaguanine + guanosine(34) in tRNA = 7-aminomethyl-7-carbaguanosine(34) in tRNA + guanine [RHEA:24104]
Member: S-adenosylmethionine:tRNA ribosyltransferase-isomerase (EC 2.4.99.17). Genes: queA (E5S68_01015, A0A4Z1DXI0)
  7-aminomethyl-7-carbaguanosine(34) in tRNA + S-adenosyl-L-methionine = epoxyqueuosine(34) in tRNA + adenine + L-methionine + 2 H(+) [RHEA:32155]

Pathway: tRNA-queuosine biosynthesis (trna modification) in Streptococcus rubneri.
